Organism: Oceanospirillum linum. Proteins placed by automatic annotation (unreviewed entries).

Sub-pathway: spermidine from putrescine
Step 1 of 1: spermidine synthase (EC 2.5.1.16). Genes: speE (BTA35_0214285, A0A1T1H8J2)
  S-adenosyl 3-(methylsulfanyl)propylamine + putrescine = S-methyl-5'-thioadenosine + spermidine + H(+) [RHEA:12721]

Pathway: spermidine biosynthesis (amine and polyamine biosynthesis) in Oceanospirillum linum.
